Organism: Dethiosulfatarculus sandiegensis. Proteins placed by automatic annotation (unreviewed entries).

Sub-pathway: succinate from succinyl-CoA (ligase route)
Step 1 of 1: succinate--CoA ligase (ADP-forming) (EC 6.2.1.5); succinate--CoA ligase (GDP-forming) (EC 6.2.1.4). Genes: sucD (X474_01855, A0A0D2HZ30), sucC (X474_02640, A0A0D2JIU5)
  succinate + ATP + CoA = succinyl-CoA + ADP + phosphate [RHEA:17661]
  GTP + succinate + CoA = succinyl-CoA + GDP + phosphate [RHEA:22120]

Sub-pathway: fumarate from succinate (eukaryal route)
Step 1 of 1: succinate dehydrogenase (EC 1.3.5.1). Genes: X474_23685 (A0A0D2J6K9)
  a quinone + succinate = fumarate + a quinol [RHEA:40523]

Not placed at a step:
Other members. Genes: X474_23690 (A0A0D2JPY5), X474_04960 (A0A0D2K052)

Pathway: tricarboxylic acid cycle (carbohydrate metabolism) in Dethiosulfatarculus sandiegensis.
